Sucrose metabolism in Oceanobacillus piezotolerans

Class: Glycan biosynthesis. Proteins placed by automatic annotation (unreviewed entries).

Other members. Genes: D8M04_17160 (A0A498DJ53)
